Organism: Ruegeria pomeroyi DSS-3
Source: RPOM246200Cyc 24.0 (computationally predicted pathway/genome database)

Steps:
1. L-idonate + NAD(P)+ => 5-dehydro-D-gluconate + NAD(P)H + H+ (EC 1.1.1.264)
   enzyme: L-idonate 5-dehydrogenase, encoded by SPO_RS12315
2. 5-dehydro-D-gluconate + NAD(P)H + H+ => D-gluconate + NAD(P)+ (EC 1.1.1.69)
   enzyme: R or S-dihydroxypropanesulfonate-2-dehydrogenase, encoded by SPO_RS03005
   enzyme: gluconate 5-dehydrogenase, encoded by SPO_RS12280
3. ATP + D-gluconate => H+ + D-gluconate 6-phosphate + ADP (EC 2.7.1.12)
   enzyme: D-gluconate kinase, encoded by SPO_RS04310; evidence: computational, PMID 15189570

Genes (4): SPO_RS12315, SPO_RS03005, SPO_RS12280, SPO_RS04310

Pathway name: L-idonate degradation

Identifier: IDNCAT-PWY
Synonyms: L-idonic acid catabolism; L-idonate catabolism
Pathway class: Uronic Acid Degradation
Linked pathways: D-gluconate 6-phosphate -> Entner-Doudoroff pathway I
Evidence: computational
